MapMan bin: Protein biosynthesis > aminoacyl-tRNA synthetase activities > glutamyl-tRNA-dependent amidotransferase complex
Species: Schrenkiella parvula
Database: MapMan bin assignment (PLAZA 5.0)
Identifier: 17.2.8
Parent bin: Protein biosynthesis > aminoacyl-tRNA synthetase activities
Child terms with annotated genes: Protein biosynthesis > aminoacyl-tRNA synthetase activities > glutamyl-tRNA-dependent amidotransferase complex > component GatA (1); Protein biosynthesis > aminoacyl-tRNA synthetase activities > glutamyl-tRNA-dependent amidotransferase complex > component GatB (1); Protein biosynthesis > aminoacyl-tRNA synthetase activities > glutamyl-tRNA-dependent amidotransferase complex > component GatC (1)

Protein biosynthesis > aminoacyl-tRNA synthetase activities > glutamyl-tRNA-dependent amidotransferase complex > component GatA (1):
Sp2g14920

Protein biosynthesis > aminoacyl-tRNA synthetase activities > glutamyl-tRNA-dependent amidotransferase complex > component GatB (1):
- Sp3g22110

Protein biosynthesis > aminoacyl-tRNA synthetase activities > glutamyl-tRNA-dependent amidotransferase complex > component GatC (1):
Sp7g30690
